DTDP-L-rhamnose biosynthesis in Rhizobium vallis

Class: Carbohydrate biosynthesis. Proteins placed by automatic annotation (unreviewed entries).

Member: dTDP-4-dehydrorhamnose 3,5-epimerase (EC 5.1.3.13). Genes: rfbC (EFQ99_03735, A0A3S0QZ15)
  dTDP-4-dehydro-6-deoxy-alpha-D-glucose = dTDP-4-dehydro-beta-L-rhamnose [RHEA:16969]
